Purine biosynthesis in Candidatus Cloacimonas acidaminovorans Evry

Genome GCF_000146065.2 (Other_Bacteria); 15 of 20 orthologous groups present.

- PurF, Glutamine phosphoribosylpyrophosphate amidotransferase (COG0034; EC 2.4.2.14): CLOAM_RS01775 (WP_015424135.1, 460 aa)
- PurD, Phosphoribosylamine-glycine ligase (COG0151; EC 6.3.4.13): CLOAM_RS02050 (WP_015424192.1, 415 aa)
- PurN, Folate-dependent phosphoribosylglycinamide formyltransferase (COG0299; EC 2.1.2.2): CLOAM_RS07250 (WP_044279056.1, 200 aa)
- PurL1, Phosphoribosylformylglycinamidine (FGAM) synthase, synthetase domain (COG0046; EC 6.3.5.3): CLOAM_RS04820 (WP_015424746.1, 736 aa)
- PurL2, Phosphoribosylformylglycinamidine (FGAM) synthase, glutamine amidotransferase domain (COG0047; EC 6.3.5.3): CLOAM_RS02810 (WP_015424338.1, 228 aa)
- PurS, Phosphoribosylformylglycinamidine (FGAM) synthase, PurS subunit (COG1828; EC 6.3.5.3): CLOAM_RS02815 (WP_015424339.1, 83 aa)
- PurM, Phosphoribosylaminoimidazole (AIR) synthetase (COG0150; EC 6.3.3.1): CLOAM_RS02905 (WP_015424356.1, 348 aa)
- PurE, Phosphoribosylcarboxyaminoimidazole (NCAIR) mutase (COG0041; EC 5.4.99.18): CLOAM_RS01635 (WP_015424108.1, 150 aa)
- PurC, Phosphoribosylaminoimidazole-succinocarboxamide (SAICAR) synthase (COG0152; EC 6.3.2.6): CLOAM_RS03630 (WP_015424506.1, 293 aa)
- PurB, Adenylosuccinate lyase (COG0015; EC 4.3.2.2): CLOAM_RS00520 (WP_015423879.1, 431 aa)
- PurH, Phosphoribosylaminoimidazolecarboxamide formyltransferase (AICAR transformylase) (COG0138; EC 2.1.2.3): CLOAM_RS08930 (WP_015425583.1, 515 aa)
- PurA, Adenylosuccinate synthase (COG0104; EC 6.3.4.4): CLOAM_RS08710 (WP_015425537.1, 423 aa)
- GuaB, IMP dehydrogenase/GMP reductase (COG0516; EC 1.1.1.205): CLOAM_RS07455 (WP_015425285.1, 485 aa)
- GuaA1, GMP synthase, glutamine amidotransferase domain (COG0518; EC 6.3.5.2): CLOAM_RS04260 (WP_015424630.1, 511 aa)
- GuaA2, GMP synthase, PP-ATPase domain/subunit (COG0519; EC 6.3.5.2): CLOAM_RS04260 (WP_015424630.1, 511 aa)
Not found in this genome: PurT (COG0027), PurU (COG0788), PurK (COG0026), PurP (COG1759), PurO (COG3363)
